Clusters of the STRING functional association network
Organism: Fusarium kuroshium

Actin filament binding, and Amino acid salvage: CDV36_016422 (Uncharacterized protein); CDV36_016220 (Uncharacterized protein); CDV36_015857 (Uncharacterized protein); UTR4 (Enolase-phosphatase E1); CDV36_015620 (Zn(2)-C6 fungal-type domain-containing protein); CDV36_015466 (Zn(2)-C6 fungal-type domain-containing protein); CDV36_013470 (Uncharacterized protein); CDV36_012737 (Aldolase_II domain-containing protein); CDV36_012627 (Aldolase_II domain-containing protein); ADI1 (1,2-dihydroxy-3-keto-5-methylthiopentene dioxygenase); MRI1 (Methylthioribose-1-phosphate isomerase); CDV36_011951 (Aldolase_II domain-containing protein); CDV36_011583 (Aldolase_II domain-containing protein); CDV36_011173 (Uncharacterized protein); CDV36_010423 (Nudix hydrolase domain-containing protein); CDV36_010549 (Zn(2)-C6 fungal-type domain-containing protein); CDV36_010031 (Uncharacterized protein); CDV36_010032 (Zn(2)-C6 fungal-type domain-containing protein); CDV36_009897 (Aldolase_II domain-containing protein); CDV36_009434 (Aldolase_II domain-containing protein); CDV36_009128 (SCP domain-containing protein); CDV36_007595 (Uncharacterized protein); MDE1 (Methylthioribulose-1-phosphate dehydratase); CDV36_006723 (Uncharacterized protein); CDV36_006475 (Aldolase_II domain-containing protein); CDV36_006049 (Uncharacterized protein); CDV36_005617 (Uncharacterized protein); CDV36_005537 (Zn(2)-C6 fungal-type domain-containing protein); CDV36_005814 (SCP domain-containing protein); CDV36_005771 (4HBT domain-containing protein); CDV36_005219 (Zn(2)-C6 fungal-type domain-containing protein); CDV36_003965 (Zn(2)-C6 fungal-type domain-containing protein); CDV36_003897 (Uncharacterized protein); CDV36_003702 (Aldolase_II domain-containing protein); CDV36_003898 (Aldolase_II domain-containing protein); CDV36_003370 (SCP domain-containing protein); CDV36_002633 (Aldolase_II domain-containing protein); CDV36_002031 (Uncharacterized protein); CDV36_002062 (Fungal_trans domain-containing protein); CDV36_001974 (Aldolase_II domain-containing protein); CDV36_001630 (Uncharacterized protein); CDV36_001927 (Fungal_trans domain-containing protein); CDV36_001287 (SCP domain-containing protein); CDV36_000572 (Zn(2)-C6 fungal-type domain-containing protein); CDV36_000041 (SCP domain-containing protein); CDV36_000149 (Uncharacterized protein)
Actin filament binding, and Amino acid salvage: CDV36_016422 (Uncharacterized protein); CDV36_016220 (Uncharacterized protein); CDV36_015857 (Uncharacterized protein); UTR4 (Enolase-phosphatase E1); CDV36_015620 (Zn(2)-C6 fungal-type domain-containing protein); CDV36_013470 (Uncharacterized protein); CDV36_012737 (Aldolase_II domain-containing protein); CDV36_012627 (Aldolase_II domain-containing protein); ADI1 (1,2-dihydroxy-3-keto-5-methylthiopentene dioxygenase); MRI1 (Methylthioribose-1-phosphate isomerase); CDV36_011951 (Aldolase_II domain-containing protein); CDV36_011583 (Aldolase_II domain-containing protein); CDV36_011173 (Uncharacterized protein); CDV36_010423 (Nudix hydrolase domain-containing protein); CDV36_010549 (Zn(2)-C6 fungal-type domain-containing protein); CDV36_010031 (Uncharacterized protein); CDV36_010032 (Zn(2)-C6 fungal-type domain-containing protein); CDV36_009897 (Aldolase_II domain-containing protein); CDV36_009434 (Aldolase_II domain-containing protein); CDV36_009128 (SCP domain-containing protein); CDV36_007595 (Uncharacterized protein); MDE1 (Methylthioribulose-1-phosphate dehydratase); CDV36_006723 (Uncharacterized protein); CDV36_006475 (Aldolase_II domain-containing protein); CDV36_005617 (Uncharacterized protein); CDV36_005537 (Zn(2)-C6 fungal-type domain-containing protein); CDV36_005814 (SCP domain-containing protein); CDV36_005771 (4HBT domain-containing protein); CDV36_003897 (Uncharacterized protein); CDV36_003702 (Aldolase_II domain-containing protein); CDV36_003898 (Aldolase_II domain-containing protein); CDV36_003370 (SCP domain-containing protein); CDV36_002633 (Aldolase_II domain-containing protein); CDV36_002031 (Uncharacterized protein); CDV36_001974 (Aldolase_II domain-containing protein); CDV36_001630 (Uncharacterized protein); CDV36_001287 (SCP domain-containing protein); CDV36_000041 (SCP domain-containing protein); CDV36_000149 (Uncharacterized protein)
Mixed, incl. Class II aldolase/adducin N-terminal, and Methionine salvage pathway: CDV36_016422 (Uncharacterized protein); CDV36_016220 (Uncharacterized protein); CDV36_015857 (Uncharacterized protein); UTR4 (Enolase-phosphatase E1); CDV36_015620 (Zn(2)-C6 fungal-type domain-containing protein); CDV36_013470 (Uncharacterized protein); CDV36_012737 (Aldolase_II domain-containing protein); CDV36_012627 (Aldolase_II domain-containing protein); ADI1 (1,2-dihydroxy-3-keto-5-methylthiopentene dioxygenase); MRI1 (Methylthioribose-1-phosphate isomerase); CDV36_011951 (Aldolase_II domain-containing protein); CDV36_011583 (Aldolase_II domain-containing protein); CDV36_011173 (Uncharacterized protein); CDV36_010423 (Nudix hydrolase domain-containing protein); CDV36_010031 (Uncharacterized protein); CDV36_010032 (Zn(2)-C6 fungal-type domain-containing protein); CDV36_009897 (Aldolase_II domain-containing protein); CDV36_007595 (Uncharacterized protein); MDE1 (Methylthioribulose-1-phosphate dehydratase); CDV36_006723 (Uncharacterized protein); CDV36_006475 (Aldolase_II domain-containing protein); CDV36_005617 (Uncharacterized protein); CDV36_005537 (Zn(2)-C6 fungal-type domain-containing protein); CDV36_005771 (4HBT domain-containing protein); CDV36_003897 (Uncharacterized protein); CDV36_003702 (Aldolase_II domain-containing protein); CDV36_003898 (Aldolase_II domain-containing protein); CDV36_002633 (Aldolase_II domain-containing protein); CDV36_002031 (Uncharacterized protein); CDV36_001974 (Aldolase_II domain-containing protein); CDV36_001630 (Uncharacterized protein); CDV36_000149 (Uncharacterized protein)
Mixed, incl. Class II aldolase/adducin N-terminal, and Methionine salvage pathway: CDV36_016422 (Uncharacterized protein); CDV36_015857 (Uncharacterized protein); UTR4 (Enolase-phosphatase E1); CDV36_015620 (Zn(2)-C6 fungal-type domain-containing protein); CDV36_013470 (Uncharacterized protein); CDV36_012737 (Aldolase_II domain-containing protein); CDV36_012627 (Aldolase_II domain-containing protein); ADI1 (1,2-dihydroxy-3-keto-5-methylthiopentene dioxygenase); MRI1 (Methylthioribose-1-phosphate isomerase); CDV36_011951 (Aldolase_II domain-containing protein); CDV36_011583 (Aldolase_II domain-containing protein); CDV36_010423 (Nudix hydrolase domain-containing protein); CDV36_010031 (Uncharacterized protein); CDV36_010032 (Zn(2)-C6 fungal-type domain-containing protein); CDV36_009897 (Aldolase_II domain-containing protein); CDV36_007595 (Uncharacterized protein); MDE1 (Methylthioribulose-1-phosphate dehydratase); CDV36_006475 (Aldolase_II domain-containing protein); CDV36_005617 (Uncharacterized protein); CDV36_003897 (Uncharacterized protein); CDV36_003702 (Aldolase_II domain-containing protein); CDV36_003898 (Aldolase_II domain-containing protein); CDV36_002633 (Aldolase_II domain-containing protein); CDV36_002031 (Uncharacterized protein); CDV36_001974 (Aldolase_II domain-containing protein); CDV36_001630 (Uncharacterized protein); CDV36_000149 (Uncharacterized protein)
Class II aldolase/adducin N-terminal, and Methionine salvage pathway: CDV36_016422 (Uncharacterized protein); CDV36_015857 (Uncharacterized protein); UTR4 (Enolase-phosphatase E1); CDV36_015620 (Zn(2)-C6 fungal-type domain-containing protein); CDV36_012627 (Aldolase_II domain-containing protein); ADI1 (1,2-dihydroxy-3-keto-5-methylthiopentene dioxygenase); MRI1 (Methylthioribose-1-phosphate isomerase); CDV36_011951 (Aldolase_II domain-containing protein); CDV36_011583 (Aldolase_II domain-containing protein); CDV36_010423 (Nudix hydrolase domain-containing protein); CDV36_010031 (Uncharacterized protein); CDV36_010032 (Zn(2)-C6 fungal-type domain-containing protein); CDV36_009897 (Aldolase_II domain-containing protein); CDV36_007595 (Uncharacterized protein); MDE1 (Methylthioribulose-1-phosphate dehydratase); CDV36_006475 (Aldolase_II domain-containing protein); CDV36_003897 (Uncharacterized protein); CDV36_003702 (Aldolase_II domain-containing protein); CDV36_002633 (Aldolase_II domain-containing protein); CDV36_001630 (Uncharacterized protein); CDV36_000149 (Uncharacterized protein)
Amino acid salvage, and Class II Aldolase and Adducin N-terminal domain: CDV36_016422 (Uncharacterized protein); CDV36_015857 (Uncharacterized protein); UTR4 (Enolase-phosphatase E1); ADI1 (1,2-dihydroxy-3-keto-5-methylthiopentene dioxygenase); MRI1 (Methylthioribose-1-phosphate isomerase); CDV36_011951 (Aldolase_II domain-containing protein); CDV36_010423 (Nudix hydrolase domain-containing protein); CDV36_009897 (Aldolase_II domain-containing protein); CDV36_007595 (Uncharacterized protein); MDE1 (Methylthioribulose-1-phosphate dehydratase); CDV36_006475 (Aldolase_II domain-containing protein); CDV36_003897 (Uncharacterized protein); CDV36_003702 (Aldolase_II domain-containing protein); CDV36_001630 (Uncharacterized protein); CDV36_000149 (Uncharacterized protein)
Amino acid salvage, and Haloacid dehalogenase-like hydrolase: UTR4 (Enolase-phosphatase E1); ADI1 (1,2-dihydroxy-3-keto-5-methylthiopentene dioxygenase); MRI1 (Methylthioribose-1-phosphate isomerase); CDV36_011951 (Aldolase_II domain-containing protein); CDV36_010423 (Nudix hydrolase domain-containing protein); CDV36_007595 (Uncharacterized protein); MDE1 (Methylthioribulose-1-phosphate dehydratase); CDV36_003897 (Uncharacterized protein); CDV36_001630 (Uncharacterized protein); CDV36_000149 (Uncharacterized protein)
Methionine biosynthesis: UTR4 (Enolase-phosphatase E1); ADI1 (1,2-dihydroxy-3-keto-5-methylthiopentene dioxygenase); MRI1 (Methylthioribose-1-phosphate isomerase); MDE1 (Methylthioribulose-1-phosphate dehydratase); CDV36_001630 (Uncharacterized protein)
CAP domain: CDV36_009128 (SCP domain-containing protein); CDV36_005814 (SCP domain-containing protein); CDV36_003370 (SCP domain-containing protein); CDV36_001287 (SCP domain-containing protein); CDV36_000041 (SCP domain-containing protein)
Mixed, incl. Thioesterase superfamily, and Domain of unknown function DUF3074: CDV36_015221 (4HBT domain-containing protein); CDV36_011109 (4HBT domain-containing protein); CDV36_010935 (Uncharacterized protein); CDV36_010151 (KH domain-containing protein); CDV36_009349 (Uncharacterized protein); CDV36_009350 (DUF3074 domain-containing protein); CDV36_005530 (Uncharacterized protein); CDV36_005531 (Uncharacterized protein)
Mixed, incl. ATPase, AAA-type, core, and Peptidyl-threonine phosphorylation: CDV36_016430 (AAA domain-containing protein); CDV36_015280 (Protein kinase domain-containing protein); CDV36_015229 (Uncharacterized protein); CDV36_015055 (Protein kinase domain-containing protein); CDV36_014768 (AAA domain-containing protein); CDV36_014529 (Uncharacterized protein); CDV36_012492 (AAA domain-containing protein); CDV36_012493 (Uncharacterized protein); CDV36_012494 (Uncharacterized protein); CDV36_011731 (Uncharacterized protein); CDV36_010987 (AAA domain-containing protein); CDV36_009795 (ATPase_AAA_core domain-containing protein); CDV36_009826 (WD_REPEATS_REGION domain-containing protein); CDV36_008482 (Peptidyl-prolyl cis-trans isomerase); CDV36_008483 (Uncharacterized protein); CDV36_006524 (AAA domain-containing protein); CDV36_006275 (AAA domain-containing protein); CDV36_005223 (Uncharacterized protein); CDV36_005265 (HEME_HALOPEROXIDASE domain-containing protein); CDV36_004238 (Uncharacterized protein); CDV36_002894 (Uncharacterized protein); CDV36_002568 (Uncharacterized protein); CDV36_002363 (Uncharacterized protein); CDV36_001928 (AAA domain-containing protein); CDV36_001358 (AAA domain-containing protein); CDV36_001452 (Uncharacterized protein); CDV36_001017 (Uncharacterized protein); CDV36_001016 (AAA domain-containing protein); CDV36_000685 (AAA domain-containing protein); CDV36_000300 (Uncharacterized protein)
ATPase, AAA-type, core, and Peptidyl-threonine phosphorylation: CDV36_016430 (AAA domain-containing protein); CDV36_015280 (Protein kinase domain-containing protein); CDV36_015229 (Uncharacterized protein); CDV36_015055 (Protein kinase domain-containing protein); CDV36_014768 (AAA domain-containing protein); CDV36_012492 (AAA domain-containing protein); CDV36_012493 (Uncharacterized protein); CDV36_012494 (Uncharacterized protein); CDV36_011731 (Uncharacterized protein); CDV36_010987 (AAA domain-containing protein); CDV36_009795 (ATPase_AAA_core domain-containing protein); CDV36_009826 (WD_REPEATS_REGION domain-containing protein); CDV36_008482 (Peptidyl-prolyl cis-trans isomerase); CDV36_008483 (Uncharacterized protein); CDV36_006524 (AAA domain-containing protein); CDV36_006275 (AAA domain-containing protein); CDV36_002894 (Uncharacterized protein); CDV36_001928 (AAA domain-containing protein); CDV36_001358 (AAA domain-containing protein); CDV36_001017 (Uncharacterized protein); CDV36_001016 (AAA domain-containing protein); CDV36_000685 (AAA domain-containing protein)
Peptidyl-threonine phosphorylation, and ATPase, AAA-type, core: CDV36_016430 (AAA domain-containing protein); CDV36_015280 (Protein kinase domain-containing protein); CDV36_015229 (Uncharacterized protein); CDV36_015055 (Protein kinase domain-containing protein); CDV36_014768 (AAA domain-containing protein); CDV36_012492 (AAA domain-containing protein); CDV36_011731 (Uncharacterized protein); CDV36_010987 (AAA domain-containing protein); CDV36_009795 (ATPase_AAA_core domain-containing protein); CDV36_009826 (WD_REPEATS_REGION domain-containing protein); CDV36_008482 (Peptidyl-prolyl cis-trans isomerase); CDV36_008483 (Uncharacterized protein); CDV36_002894 (Uncharacterized protein); CDV36_001928 (AAA domain-containing protein); CDV36_001358 (AAA domain-containing protein); CDV36_000685 (AAA domain-containing protein)
Mixed, incl. Peptidyl-threonine phosphorylation, and PPIC-type PPIASE domain: CDV36_015280 (Protein kinase domain-containing protein); CDV36_015229 (Uncharacterized protein); CDV36_015055 (Protein kinase domain-containing protein); CDV36_011731 (Uncharacterized protein); CDV36_009826 (WD_REPEATS_REGION domain-containing protein); CDV36_008482 (Peptidyl-prolyl cis-trans isomerase); CDV36_008483 (Uncharacterized protein); CDV36_002894 (Uncharacterized protein); CDV36_001928 (AAA domain-containing protein); CDV36_000685 (AAA domain-containing protein)
Peptidyl-threonine phosphorylation, and PUA-like superfamily: CDV36_015280 (Protein kinase domain-containing protein); CDV36_015055 (Protein kinase domain-containing protein); CDV36_009826 (WD_REPEATS_REGION domain-containing protein); CDV36_008483 (Uncharacterized protein); CDV36_002894 (Uncharacterized protein)
ATPase family associated with various cellular activities (AAA), and ATPase, AAA-type, core: CDV36_014768 (AAA domain-containing protein); CDV36_012492 (AAA domain-containing protein); CDV36_010987 (AAA domain-containing protein); CDV36_009795 (ATPase_AAA_core domain-containing protein); CDV36_001358 (AAA domain-containing protein)
ATPase, AAA-type, core, and Nitrogen metabolism: CDV36_012493 (Uncharacterized protein); CDV36_012494 (Uncharacterized protein); CDV36_006524 (AAA domain-containing protein); CDV36_006275 (AAA domain-containing protein); CDV36_001017 (Uncharacterized protein); CDV36_001016 (AAA domain-containing protein)
IRE1alpha activates chaperones, and Regulation of ARF protein signal transduction: CDV36_014529 (Uncharacterized protein); CDV36_004238 (Uncharacterized protein); CDV36_002568 (Uncharacterized protein); CDV36_002363 (Uncharacterized protein); CDV36_000300 (Uncharacterized protein)
Serine-type endopeptidase activity, and Organic anion transporters: CDV36_016262 (Peptidase_S8 domain-containing protein); CDV36_016167 (P/Homo B domain-containing protein); CDV36_015694 (Uncharacterized protein); CDV36_015433 (Uncharacterized protein); CDV36_015224 (RING-type domain-containing protein); CDV36_015213 (RING-type domain-containing protein); CDV36_015225 (Uncharacterized protein); CDV36_014130 (Uncharacterized protein); CDV36_013803 (Peptidase_M43 domain-containing protein); CDV36_013288 (RING-type domain-containing protein); CDV36_013026 (RING-type domain-containing protein); CDV36_013027 (DSBA domain-containing protein); CDV36_012772 (Uncharacterized protein); CDV36_012315 (SWIM-type domain-containing protein); CDV36_012092 (Uncharacterized protein); CDV36_011611 (Peptidase_S8 domain-containing protein); CDV36_011428 (RING-type domain-containing protein); CDV36_011222 (APH domain-containing protein); CDV36_010848 (Uncharacterized protein); CDV36_010588 (Uncharacterized protein); CDV36_010102 (Peptidase_S8 domain-containing protein); CDV36_009802 (Uncharacterized protein); CDV36_009451 (SGNH_hydro domain-containing protein); CDV36_009123 (Peptidase_S8 domain-containing protein); CDV36_009219 (RING-type domain-containing protein); CDV36_008769 (RING-type domain-containing protein); CDV36_007524 (Uncharacterized protein); CDV36_007450 (Uncharacterized protein); CDV36_007024 (Uncharacterized protein); CDV36_006827 (Putative mitochondrial 2-oxoglutarate/malate carrier protein); CDV36_006746 (Uncharacterized protein); CDV36_006538 (Astacin domain-containing protein); CDV36_006268 (ZnMc domain-containing protein); CDV36_006008 (Uncharacterized protein); CDV36_005623 (F-box domain-containing protein); CDV36_005624 (Subtilisin-like proteinase Spm1); CDV36_005067 (Uncharacterized protein); CDV36_004948 (Uncharacterized protein); CDV36_004777 (SGNH_hydro domain-containing protein); CDV36_004485 (Peptidase_S8 domain-containing protein); CDV36_003706 (Uncharacterized protein); CDV36_003705 (Peptidase_S8 domain-containing protein); CDV36_003883 (Peptidase_S8 domain-containing protein); CDV36_003673 (Uncharacterized protein); CDV36_003634 (Uncharacterized protein); CDV36_002985 (Peptidase_S8 domain-containing protein); CDV36_002918 (Zn(2)-C6 fungal-type domain-containing protein); CDV36_002284 (Uncharacterized protein); CDV36_001783 (Uncharacterized protein); CDV36_001593 (Peptidase_S8 domain-containing protein); CDV36_001539 (Peptidase_S8 domain-containing protein); CDV36_001470 (Uncharacterized protein); CDV36_001942 (Peptidase_S8 domain-containing protein); CDV36_000335 (Peptidase_S8 domain-containing protein); CDV36_000340 (Uncharacterized protein); CDV36_000407 (Alkaline proteinase)
Serine-type endopeptidase activity, and Organic anion transporters: CDV36_016262 (Peptidase_S8 domain-containing protein); CDV36_016167 (P/Homo B domain-containing protein); CDV36_015694 (Uncharacterized protein); CDV36_015433 (Uncharacterized protein); CDV36_015224 (RING-type domain-containing protein); CDV36_015213 (RING-type domain-containing protein); CDV36_015225 (Uncharacterized protein); CDV36_014130 (Uncharacterized protein); CDV36_013803 (Peptidase_M43 domain-containing protein); CDV36_013288 (RING-type domain-containing protein); CDV36_013026 (RING-type domain-containing protein); CDV36_013027 (DSBA domain-containing protein); CDV36_012772 (Uncharacterized protein); CDV36_012315 (SWIM-type domain-containing protein); CDV36_012092 (Uncharacterized protein); CDV36_011428 (RING-type domain-containing protein); CDV36_010848 (Uncharacterized protein); CDV36_010102 (Peptidase_S8 domain-containing protein); CDV36_009802 (Uncharacterized protein); CDV36_009451 (SGNH_hydro domain-containing protein); CDV36_009123 (Peptidase_S8 domain-containing protein); CDV36_009219 (RING-type domain-containing protein); CDV36_008769 (RING-type domain-containing protein); CDV36_007524 (Uncharacterized protein); CDV36_007450 (Uncharacterized protein); CDV36_007024 (Uncharacterized protein); CDV36_006827 (Putative mitochondrial 2-oxoglutarate/malate carrier protein); CDV36_006746 (Uncharacterized protein); CDV36_006008 (Uncharacterized protein); CDV36_005623 (F-box domain-containing protein); CDV36_005624 (Subtilisin-like proteinase Spm1); CDV36_005067 (Uncharacterized protein); CDV36_004948 (Uncharacterized protein); CDV36_004777 (SGNH_hydro domain-containing protein); CDV36_004485 (Peptidase_S8 domain-containing protein); CDV36_003706 (Uncharacterized protein); CDV36_003883 (Peptidase_S8 domain-containing protein); CDV36_003673 (Uncharacterized protein); CDV36_003634 (Uncharacterized protein); CDV36_002985 (Peptidase_S8 domain-containing protein); CDV36_002918 (Zn(2)-C6 fungal-type domain-containing protein); CDV36_002284 (Uncharacterized protein); CDV36_001783 (Uncharacterized protein); CDV36_001593 (Peptidase_S8 domain-containing protein); CDV36_001539 (Peptidase_S8 domain-containing protein); CDV36_001470 (Uncharacterized protein); CDV36_001942 (Peptidase_S8 domain-containing protein); CDV36_000335 (Peptidase_S8 domain-containing protein); CDV36_000340 (Uncharacterized protein); CDV36_000407 (Alkaline proteinase)
Serine-type endopeptidase activity, and Organic anion transporters: CDV36_016262 (Peptidase_S8 domain-containing protein); CDV36_016167 (P/Homo B domain-containing protein); CDV36_015694 (Uncharacterized protein); CDV36_015433 (Uncharacterized protein); CDV36_015224 (RING-type domain-containing protein); CDV36_015213 (RING-type domain-containing protein); CDV36_015225 (Uncharacterized protein); CDV36_014130 (Uncharacterized protein); CDV36_013803 (Peptidase_M43 domain-containing protein); CDV36_013288 (RING-type domain-containing protein); CDV36_012772 (Uncharacterized protein); CDV36_012315 (SWIM-type domain-containing protein); CDV36_012092 (Uncharacterized protein); CDV36_011428 (RING-type domain-containing protein); CDV36_010848 (Uncharacterized protein); CDV36_010102 (Peptidase_S8 domain-containing protein); CDV36_009802 (Uncharacterized protein); CDV36_009451 (SGNH_hydro domain-containing protein); CDV36_009123 (Peptidase_S8 domain-containing protein); CDV36_009219 (RING-type domain-containing protein); CDV36_008769 (RING-type domain-containing protein); CDV36_007450 (Uncharacterized protein); CDV36_007024 (Uncharacterized protein); CDV36_006827 (Putative mitochondrial 2-oxoglutarate/malate carrier protein); CDV36_006746 (Uncharacterized protein); CDV36_006008 (Uncharacterized protein); CDV36_005623 (F-box domain-containing protein); CDV36_005624 (Subtilisin-like proteinase Spm1); CDV36_005067 (Uncharacterized protein); CDV36_004948 (Uncharacterized protein); CDV36_004485 (Peptidase_S8 domain-containing protein); CDV36_003706 (Uncharacterized protein); CDV36_003883 (Peptidase_S8 domain-containing protein); CDV36_003673 (Uncharacterized protein); CDV36_003634 (Uncharacterized protein); CDV36_002985 (Peptidase_S8 domain-containing protein); CDV36_002918 (Zn(2)-C6 fungal-type domain-containing protein); CDV36_002284 (Uncharacterized protein); CDV36_001783 (Uncharacterized protein); CDV36_001593 (Peptidase_S8 domain-containing protein); CDV36_001539 (Peptidase_S8 domain-containing protein); CDV36_001470 (Uncharacterized protein); CDV36_001942 (Peptidase_S8 domain-containing protein); CDV36_000340 (Uncharacterized protein); CDV36_000407 (Alkaline proteinase)
Mixed, incl. Peptidase S8/S53 domain, and Organic anion transporters: CDV36_016262 (Peptidase_S8 domain-containing protein); CDV36_016167 (P/Homo B domain-containing protein); CDV36_015694 (Uncharacterized protein); CDV36_015433 (Uncharacterized protein); CDV36_015224 (RING-type domain-containing protein); CDV36_015213 (RING-type domain-containing protein); CDV36_015225 (Uncharacterized protein); CDV36_013803 (Peptidase_M43 domain-containing protein); CDV36_013288 (RING-type domain-containing protein); CDV36_012772 (Uncharacterized protein); CDV36_012315 (SWIM-type domain-containing protein); CDV36_012092 (Uncharacterized protein); CDV36_011428 (RING-type domain-containing protein); CDV36_010848 (Uncharacterized protein); CDV36_010102 (Peptidase_S8 domain-containing protein); CDV36_009451 (SGNH_hydro domain-containing protein); CDV36_009123 (Peptidase_S8 domain-containing protein); CDV36_009219 (RING-type domain-containing protein); CDV36_008769 (RING-type domain-containing protein); CDV36_007450 (Uncharacterized protein); CDV36_007024 (Uncharacterized protein); CDV36_006827 (Putative mitochondrial 2-oxoglutarate/malate carrier protein); CDV36_006746 (Uncharacterized protein); CDV36_006008 (Uncharacterized protein); CDV36_005624 (Subtilisin-like proteinase Spm1); CDV36_004948 (Uncharacterized protein); CDV36_004485 (Peptidase_S8 domain-containing protein); CDV36_003706 (Uncharacterized protein); CDV36_003883 (Peptidase_S8 domain-containing protein); CDV36_003673 (Uncharacterized protein); CDV36_003634 (Uncharacterized protein); CDV36_002985 (Peptidase_S8 domain-containing protein); CDV36_002284 (Uncharacterized protein); CDV36_001783 (Uncharacterized protein); CDV36_001593 (Peptidase_S8 domain-containing protein); CDV36_001539 (Peptidase_S8 domain-containing protein); CDV36_001470 (Uncharacterized protein); CDV36_001942 (Peptidase_S8 domain-containing protein); CDV36_000340 (Uncharacterized protein); CDV36_000407 (Alkaline proteinase)
